Organism: Chelonobacter oris. Proteins placed by automatic annotation (unreviewed entries).

Sub-pathway: IMP from 5-formamido-1-(5-phospho-D-ribosyl)imidazole-4-carboxamide
Step 1 of 1: IMP cyclohydrolase (EC 3.5.4.10); phosphoribosylaminoimidazolecarboxamide formyltransferase (EC 2.1.2.3). Genes: purH (OA57_05710, A0A0A3ALY9)
  IMP + H2O = 5-formamido-1-(5-phospho-D-ribosyl)imidazole-4-carboxamide [RHEA:18445]
  (6R)-10-formyltetrahydrofolate + 5-amino-1-(5-phospho-beta-D-ribosyl)imidazole-4-carboxamide = 5-formamido-1-(5-phospho-D-ribosyl)imidazole-4-carboxamide + (6S)-5,6,7,8-tetrahydrofolate [RHEA:22192]

Sub-pathway: N(1)-(5-phospho-D-ribosyl)glycinamide from 5-phospho-alpha-D-ribose 1-diphosphate
Step 1 of 2: amidophosphoribosyltransferase (EC 2.4.2.14). Genes: purF (OA57_03235, A0A0A3APB9)
  5-phospho-beta-D-ribosylamine + L-glutamate + diphosphate = 5-phospho-alpha-D-ribose 1-diphosphate + L-glutamine + H2O [RHEA:14905]
Step 2 of 2: phosphoribosylamine--glycine ligase (EC 6.3.4.13). Genes: purD (OA57_05705, A0A0A3ATD2)
  5-phospho-beta-D-ribosylamine + glycine + ATP = N(1)-(5-phospho-beta-D-ribosyl)glycinamide + ADP + phosphate + H(+) [RHEA:17453]

Sub-pathway: N(2)-formyl-N(1)-(5-phospho-D-ribosyl)glycinamide from N(1)-(5-phospho-D-ribosyl)glycinamide (10-formyl THF route)
Step 1 of 1: phosphoribosylglycinamide formyltransferase 1 (EC 2.1.2.2). Genes: purN (OA57_00915, A0A0A3AWA4)
  N(1)-(5-phospho-beta-D-ribosyl)glycinamide + (6R)-10-formyltetrahydrofolate = N(2)-formyl-N(1)-(5-phospho-beta-D-ribosyl)glycinamide + (6S)-5,6,7,8-tetrahydrofolate + H(+) [RHEA:15053]

Sub-pathway: N(2)-formyl-N(1)-(5-phospho-D-ribosyl)glycinamide from N(1)-(5-phospho-D-ribosyl)glycinamide (formate route)
Step 1 of 1: phosphoribosylglycinamide formyltransferase 2 (EC 6.3.1.21). Genes: purT (OA57_00420, A0A0A3AUY3)
  N(1)-(5-phospho-beta-D-ribosyl)glycinamide + formate + ATP = N(2)-formyl-N(1)-(5-phospho-beta-D-ribosyl)glycinamide + ADP + phosphate + H(+) [RHEA:24829]

Sub-pathway: 5-amino-1-(5-phospho-D-ribosyl)imidazole from N(2)-formyl-N(1)-(5-phospho-D-ribosyl)glycinamide
Step 1 of 2: phosphoribosylformylglycinamidine synthase (EC 6.3.5.3). Genes: purL (OA57_10570, A0A0A3B803)
  N(2)-formyl-N(1)-(5-phospho-beta-D-ribosyl)glycinamide + L-glutamine + ATP + H2O = 2-formamido-N(1)-(5-O-phospho-beta-D-ribosyl)acetamidine + L-glutamate + ADP + phosphate + H(+) [RHEA:17129]
Step 2 of 2: phosphoribosylformylglycinamidine cyclo-ligase (EC 6.3.3.1). Genes: purM (OA57_00920, A0A0A3APY8)
  2-formamido-N(1)-(5-O-phospho-beta-D-ribosyl)acetamidine + ATP = 5-amino-1-(5-phospho-beta-D-ribosyl)imidazole + ADP + phosphate + H(+) [RHEA:23032]

Sub-pathway: 5-amino-1-(5-phospho-D-ribosyl)imidazole-4-carboxylate from 5-amino-1-(5-phospho-D-ribosyl)imidazole (N5-CAIR route)
Step 1 of 2: 5-(carboxyamino)imidazole ribonucleotide synthase (EC 6.3.4.18). Genes: purK (OA57_03805, A0A0A3AN41)
  5-amino-1-(5-phospho-beta-D-ribosyl)imidazole + hydrogencarbonate + ATP = 5-carboxyamino-1-(5-phospho-D-ribosyl)imidazole + ADP + phosphate + 2 H(+) [RHEA:19317]
Step 2 of 2: 5-(carboxyamino)imidazole ribonucleotide mutase (EC 5.4.99.18). Genes: purE (OA57_03800, A0A0A3ASV3)
  5-carboxyamino-1-(5-phospho-D-ribosyl)imidazole + H(+) = 5-amino-1-(5-phospho-D-ribosyl)imidazole-4-carboxylate [RHEA:13193]

Sub-pathway: 5-amino-1-(5-phospho-D-ribosyl)imidazole-4-carboxamide from 5-amino-1-(5-phospho-D-ribosyl)imidazole-4-carboxylate
Step 1 of 2: phosphoribosylaminoimidazolesuccinocarboxamide synthase (EC 6.3.2.6). Genes: purC (OA57_09925, A0A0A3AQ75)
  5-amino-1-(5-phospho-D-ribosyl)imidazole-4-carboxylate + L-aspartate + ATP = (2S)-2-[5-amino-1-(5-phospho-beta-D-ribosyl)imidazole-4-carboxamido]succinate + ADP + phosphate + 2 H(+) [RHEA:22628]
Step 2 of 2: adenylosuccinate lyase (EC 4.3.2.2). Genes: OA57_06175 (A0A0A3BA25)
  N(6)-(1,2-dicarboxyethyl)-AMP = fumarate + AMP [RHEA:16853]
  (2S)-2-[5-amino-1-(5-phospho-beta-D-ribosyl)imidazole-4-carboxamido]succinate = 5-amino-1-(5-phospho-beta-D-ribosyl)imidazole-4-carboxamide + fumarate [RHEA:23920]

Sub-pathway: formate from 10-formyl-5,6,7,8-tetrahydrofolate
Step 1 of 1: formyltetrahydrofolate deformylase (EC 3.5.1.10). Genes: purU (OA57_08780, A0A0A3APR0)
  (6R)-10-formyltetrahydrofolate + H2O = (6S)-5,6,7,8-tetrahydrofolate + formate + H(+) [RHEA:19833]

Pathway: IMP biosynthesis via de novo pathway (purine metabolism) in Chelonobacter oris.
